UDP-alpha-D-glucuronate biosynthesis in Flexistipes sinusarabici DSM 4947

Class: Nucleotide-sugar biosynthesis. Proteins placed by automatic annotation (unreviewed entries).

Sub-pathway: UDP-alpha-D-glucuronate from UDP-alpha-D-glucose
Step 1 of 1: UDP-glucose 6-dehydrogenase (EC 1.1.1.22). Genes: Flexsi_0024 (F8E6T6)
  UDP-alpha-D-glucose + 2 NAD(+) + H2O = UDP-alpha-D-glucuronate + 2 NADH + 3 H(+) [RHEA:23596]
